# SCTR
Organism: Callithrix jacchus

Ligands in cell-cell communication lists:
ADCYAP1: listed by ConnectomeDB2025; inferred from the human pair; PMID 1335692
SCT: listed by ConnectomeDB2025; inferred from the human pair; PMID 7612008, 7782300, 8579602, 9437714, 9440501
VIP: listed by ConnectomeDB2025; inferred from the human pair; PMID 1646711